A KEGG organism pathway
Organism: Mycolicibacterium moriokaense (Prokaryotes > Bacteria > Actinomycetota > Mycolicibacterium)
The steps and any description are KEGG's general ones. This genome's genes are matched to them by orthology.

Reaction sequence 1:
1) Acetyl-CoA + Oxaloacetate <=> Citrate. Citrate + CoA <=> Acetyl-CoA + H2O + Oxaloacetate (R00351, EC 2.3.3.1). Catalysed by citrate synthase: citA (MMOR_14770), gltA (MMOR_14810).
2) Citrate <=> Isocitrate. Citrate <=> cis-Aconitate + H2O (R01325, EC 4.2.1.3). Catalysed by aconitate hydratase A / 2-methylisocitrate dehydratase: acnA (MMOR_37310). Then: Isocitrate <=> cis-Aconitate + H2O (R01900, EC 4.2.1.3). Catalysed by aconitate hydratase A / 2-methylisocitrate dehydratase: acnA. Alternatively: Citrate <=> Isocitrate (R01324, EC 4.2.1.3). Catalysed by aconitate hydratase A / 2-methylisocitrate dehydratase: acnA.
3) Isocitrate => 2-Oxoglutarate. Isocitrate + NADP+ <=> Oxalosuccinate + NADPH + H+ (R01899, EC 1.1.1.42). Catalysed by isocitrate dehydrogenase: MMOR_52190. Then: Oxalosuccinate <=> 2-Oxoglutarate + CO2 (R00268, EC 1.1.1.42). Catalysed by isocitrate dehydrogenase: MMOR_52190. Alternatively: Isocitrate + NADP+ <=> 2-Oxoglutarate + CO2 + NADPH + H+ (R00267, EC 1.1.1.42). Catalysed by isocitrate dehydrogenase: MMOR_52190.
4) 2-Oxoglutarate + Enzyme N6-(lipoyl)lysine => [Dihydrolipoyllysine-residue succinyltransferase] S-succinyldihydrolipoyllysine. 2-Oxoglutarate + Thiamin diphosphate <=> 3-Carboxy-1-hydroxypropyl-ThPP + CO2 (R00621, EC 1.2.4.2). Catalysed by multifunctional 2-oxoglutarate metabolism enzyme: kgd (MMOR_21190). Then: 3-Carboxy-1-hydroxypropyl-ThPP + Enzyme N6-(lipoyl)lysine <=> [Dihydrolipoyllysine-residue succinyltransferase] S-succinyldihydrolipoyllysine + Thiamin diphosphate (R03316, EC 1.2.4.2). Catalysed by multifunctional 2-oxoglutarate metabolism enzyme: kgd. Alternatively: 2-Oxoglutarate + Enzyme N6-(lipoyl)lysine <=> [Dihydrolipoyllysine-residue succinyltransferase] S-succinyldihydrolipoyllysine + CO2 (R01700, EC 1.2.4.2). Catalysed by multifunctional 2-oxoglutarate metabolism enzyme: kgd.
5) [Dihydrolipoyllysine-residue succinyltransferase] S-succinyldihydrolipoyllysine <=> Succinyl-CoA + Enzyme N6-(dihydrolipoyl)lysine. Succinyl-CoA + Enzyme N6-(dihydrolipoyl)lysine <=> CoA + [Dihydrolipoyllysine-residue succinyltransferase] S-succinyldihydrolipoyllysine (R02570, EC 2.3.1.61). Catalysed by multifunctional 2-oxoglutarate metabolism enzyme: kgd.
6) Enzyme N6-(dihydrolipoyl)lysine <=> Enzyme N6-(lipoyl)lysine. Enzyme N6-(dihydrolipoyl)lysine + NAD+ <=> Enzyme N6-(lipoyl)lysine + NADH + H+ (R07618, EC 1.8.1.4). Catalysed by dihydrolipoyl dehydrogenase: lpdA (MMOR_58700).
- Alternative to steps 4-5: 2-Oxoglutarate <=> Succinyl-CoA. 2 Reduced ferredoxin + Succinyl-CoA + CO2 + 2 H+ <=> 2 Oxidized ferredoxin + 2-Oxoglutarate + CoA (R01197, EC 1.2.7.11, 1.2.7.3). Catalysed by 2-oxoglutarate/2-oxoacid ferredoxin oxidoreductase subunit alpha: MMOR_26160; 2-oxoglutarate/2-oxoacid ferredoxin oxidoreductase subunit beta: orB (MMOR_26170).
7) Succinyl-CoA <=> Succinate. ATP + Succinate + CoA <=> ADP + Orthophosphate + Succinyl-CoA (R00405, EC 6.2.1.5). Catalysed by succinyl-CoA synthetase alpha subunit: sucD (MMOR_16200); succinyl-CoA synthetase beta subunit: sucC (MMOR_16190).
8) Succinate <=> Fumarate. Quinone + Succinate <=> Hydroquinone + Fumarate (R02164, EC 1.3.5.1). Catalysed by succinate dehydrogenase flavoprotein subunit: sdhA_1 (MMOR_01710), sdhA_2 (MMOR_51990); succinate dehydrogenase iron-sulfur subunit: MMOR_01720, sdhB (MMOR_52000); succinate dehydrogenase cytochrome b subunit: sdhC (MMOR_51970); succinate dehydrogenase membrane anchor subunit: MMOR_51980.
9) Fumarate <=> (S)-Malate. (S)-Malate <=> Fumarate + H2O (R01082, EC 4.2.1.2). Catalysed by fumarate hydratase, class II: fumC (MMOR_18210).
10) (S)-Malate <=> Oxaloacetate. (S)-Malate + NAD+ <=> Oxaloacetate + NADH + H+ (R00342, EC 1.1.1.37). Catalysed by malate dehydrogenase: mdh (MMOR_21140).

Reaction sequence 2:
1) Pyruvate + Thiamin diphosphate => 2-(alpha-Hydroxyethyl)thiamine diphosphate. Pyruvate + Thiamin diphosphate <=> 2-(alpha-Hydroxyethyl)thiamine diphosphate + CO2 (R00014, EC 1.2.4.1). Catalysed by pyruvate dehydrogenase E1 component: aceE (MMOR_29480).
2) 2-(alpha-Hydroxyethyl)thiamine diphosphate + Enzyme N6-(lipoyl)lysine <=> [Dihydrolipoyllysine-residue acetyltransferase] S-acetyldihydrolipoyllysine + Thiamin diphosphate (R03270, EC 1.2.4.1). Catalysed by pyruvate dehydrogenase E1 component: aceE.
3) [Dihydrolipoyllysine-residue acetyltransferase] S-acetyldihydrolipoyllysine <=> Acetyl-CoA + Enzyme N6-(dihydrolipoyl)lysine. Acetyl-CoA + Enzyme N6-(dihydrolipoyl)lysine <=> CoA + [Dihydrolipoyllysine-residue acetyltransferase] S-acetyldihydrolipoyllysine (R02569, EC 2.3.1.12). Catalysed by pyruvate dehydrogenase E2 component (dihydrolipoyllysine-residue acetyltransferase): sucB (MMOR_30070).
- Alternative to steps 1-3: Pyruvate => Acetyl-CoA. Pyruvate + CoA + NAD+ <=> Acetyl-CoA + CO2 + NADH + H+ (R00209, EC 1.2.1.104). Catalysed by pyruvate dehydrogenase E1 component: aceE; dihydrolipoyl dehydrogenase: lpdA; pyruvate dehydrogenase E2 component (dihydrolipoyllysine-residue acetyltransferase): sucB. Alternatively: 2 Reduced ferredoxin + Acetyl-CoA + CO2 + 2 H+ <=> 2 Oxidized ferredoxin + Pyruvate + CoA (R01196, EC 1.2.7.11). Catalysed by 2-oxoglutarate/2-oxoacid ferredoxin oxidoreductase subunit alpha: MMOR_26160; 2-oxoglutarate/2-oxoacid ferredoxin oxidoreductase subunit beta: orB.
4) Enzyme N6-(dihydrolipoyl)lysine <=> Enzyme N6-(lipoyl)lysine. Reaction R07618 (lpdA), as in step 6 of reaction sequence 1.

Further reactions:
- Oxaloacetate => Phosphoenolpyruvate. GTP + Oxaloacetate <=> GDP + Phosphoenolpyruvate + CO2 (R00431, EC 4.1.1.32). Catalysed by phosphoenolpyruvate carboxykinase (GTP): pckG (MMOR_02180).
- Oxaloacetate => Phosphoenolpyruvate. ITP + Oxaloacetate <=> IDP + Phosphoenolpyruvate + CO2 (R00726, EC 4.1.1.32). Catalysed by phosphoenolpyruvate carboxykinase (GTP): pckG.
- Pyruvate => Oxaloacetate. ATP + Pyruvate + HCO3- <=> ADP + Orthophosphate + Oxaloacetate (R00344, EC 6.4.1.1). Catalysed by pyruvate carboxylase: pyc (MMOR_43270).

The pathway described above: Citrate cycle (TCA cycle) - Mycolicibacterium moriokaense
KEGG pathway mmor00020
Class: Metabolism > Carbohydrate metabolism

Modules complete in this genome:
- Citrate cycle, first carbon oxidation, oxaloacetate => 2-oxoglutarate (M00010)
- Citrate cycle, second carbon oxidation, 2-oxoglutarate => oxaloacetate (M00011)
- Gluconeogenesis, oxaloacetate => fructose-6P (M00003)
- Citrate cycle (TCA cycle, Krebs cycle) (M00009)
- Pyruvate oxidation, pyruvate => acetyl-CoA (M00307)
